MapMan bin: Phytohormone action > cytokinin > conjugation and degradation
Species: Oryza alta
Database: MapMan bin assignment (PLAZA 5.0)
Identifier: 11.4.3
Parent bin: Phytohormone action > cytokinin
Child terms with annotated genes: Phytohormone action > cytokinin > conjugation and degradation > UDP-dependent glycosyl transferase (7); Phytohormone action > cytokinin > conjugation and degradation > cytokinin dehydrogenase (25)

Phytohormone action > cytokinin > conjugation and degradation > UDP-dependent glycosyl transferase (7):
- GWHGAZTO030846
- GWHGAZTO030928
- GWHGAZTO045437
- GWHGAZTO080508
- GWHGAZTO080512
- GWHGAZTO080599
- GWHGAZTO092915

Phytohormone action > cytokinin > conjugation and degradation > cytokinin dehydrogenase (25):
GWHGAZTO005320 GWHGAZTO006877 GWHGAZTO009066 GWHGAZTO017212 GWHGAZTO017214 GWHGAZTO030553 GWHGAZTO034505 GWHGAZTO034506 GWHGAZTO039385 GWHGAZTO040768 GWHGAZTO040857 GWHGAZTO048846 GWHGAZTO048847 GWHGAZTO053604 GWHGAZTO053693 GWHGAZTO057673 GWHGAZTO059208 GWHGAZTO061416 GWHGAZTO068928 GWHGAZTO068929 GWHGAZTO080205 GWHGAZTO083417 GWHGAZTO088099 GWHGAZTO095462 GWHGAZTO095463
